MapMan bin: DNA damage response > DNA repair polymerase activities
Species: Galdieria sulphuraria
Database: MapMan bin assignment (Mercator4 X4, Ensembl Plants 39)
Identifier: 14.4
Parent bin: DNA damage response
Child terms with annotated genes: DNA damage response > DNA repair polymerase activities > DNA polymerase eta (POLH) (2); DNA damage response > DNA repair polymerase activities > DNA polymerase kappa (POLK) (1); DNA damage response > DNA repair polymerase activities > DNA polymerase REV1 (1); DNA damage response > DNA repair polymerase activities > DNA polymerase zeta complex (1)

DNA damage response > DNA repair polymerase activities > DNA polymerase eta (POLH) (2):
Gasu_49870, Gasu_30190

DNA damage response > DNA repair polymerase activities > DNA polymerase kappa (POLK) (1):
Gasu_62750

DNA damage response > DNA repair polymerase activities > DNA polymerase REV1 (1):
Gasu_01390

DNA damage response > DNA repair polymerase activities > DNA polymerase zeta complex (1):
Gasu_22910
